Organism: Reticulibacter mediterranei. Proteins placed by automatic annotation (unreviewed entries).

Other members. Genes: efp_2 (KSF_017460, A0A8J3IDT8), efp_1 (KSF_016270, A0A8J3IHT7)

Pathway: polypeptide chain elongation (protein biosynthesis) in Reticulibacter mediterranei.
